A KEGG organism pathway
Organism: Haloferax volcanii SVX82 (Prokaryotes > Archaea > Methanobacteriota > Haloferax)
The steps and any description are KEGG's general ones. This genome's genes are matched to them by orthology.

Reactions
- L-Tyrosine <=> 3-(4-Hydroxyphenyl)pyruvate. L-Tyrosine + 2-Oxoglutarate <=> 3-(4-Hydroxyphenyl)pyruvate + L-Glutamate (R00734, EC 2.6.1.1, 2.6.1.9). Catalysed by aspartate aminotransferase: aspb (SVXHx_0926), aspb2 (SVXHx_1553); histidinol-phosphate aminotransferase: hisc2 (SVXHx_1255).
- L-Tyrosine => Tyramine. L-Tyrosine <=> Tyramine + CO2 (R00736, EC 4.1.1.25). Catalysed by tyrosine decarboxylase / aspartate 1-decarboxylase: mfna (SVXHx_0769).
- Succinate semialdehyde => Succinate. Succinate semialdehyde + NAD+ + H2O <=> Succinate + NADH + H+ (R00713, EC 1.2.1.16). Catalysed by succinate-semialdehyde dehydrogenase / glutarate-semialdehyde dehydrogenase: gabd (SVXHx_3404).
- Succinate semialdehyde => Succinate. Succinate semialdehyde + NADP+ + H2O <=> Succinate + NADPH + H+ (R00714, EC 1.2.1.16, 1.2.1.79). Catalysed by succinate-semialdehyde dehydrogenase / glutarate-semialdehyde dehydrogenase: gabd.
- 3,4-Dihydroxyphenylethyleneglycol <=> 3,4-Dihydroxymandelaldehyde. 3,4-Dihydroxyphenylethyleneglycol + NAD+ <=> 3,4-Dihydroxymandelaldehyde + NADH + H+ (R04880, EC 1.1.1.1). Catalysed by alcohol dehydrogenase: adh (SVXHx_2175).

The pathway described above: Tyrosine metabolism - Haloferax volcanii SVX82
KEGG pathway hln00350
Class: Metabolism > Amino acid metabolism
